# Degradation of flavonoids - Bacillus vallismortis
KEGG pathway bvm00946
Organism: Bacillus vallismortis (Prokaryotes > Bacteria > Bacilli > Bacillus)
The steps and any description are KEGG's general ones. This genome's genes are matched to them by orthology.
Class: Metabolism > Biosynthesis of other secondary metabolites

Reactions:
* Genistein + ATP + H2O <=> Genistein 7-O-phosphate + AMP + Orthophosphate (R13681, EC 2.7.9.7). Catalysed by phenolic phosphate synthase: B9C48_16580.
* Genistein + ATP + H2O <=> Genistein 4'-O-phosphate + AMP + Orthophosphate (R13682, EC 2.7.9.7). Catalysed by phenolic phosphate synthase: B9C48_16580.
